One subsystem of EMBL GEMs Devosia lucknowensis L15, a genome-scale metabolic model of Devosia lucknowensis L15: 13 reactions and 12 genes.
The model file names no subsystems; reactions are grouped by the subsystem or pathway that their identifiers have in BiGG, VMH, KEGG or MetaCyc, so a group may be only a fragment of its pathway.

1. Sedoheptulose 1,7-bisphosphate D-glyceraldehyde-3-phosphate-lyase, EC 4.1.2.13
   Sedoheptulose 1,7-bisphosphate ⇌ Dihydroxyacetone phosphate + D-Erythrose 4-phosphate  (cytosol)

2. Transaldolase, EC 2.2.1.2
   Glyceraldehyde 3-phosphate + Sedoheptulose 7-phosphate ⇌ D-Erythrose 4-phosphate + D-Fructose 6-phosphate  (cytosol)
   Genes: WP_086468667.1

3. Transketolase, EC 2.2.1.1
   D-Erythrose 4-phosphate + D-Xylulose 5-phosphate ⇌ D-Fructose 6-phosphate + Glyceraldehyde 3-phosphate  (cytosol)
   Genes: WP_086470464.1

4. Transketolase, EC 2.2.1.1
   Alpha-D-Ribose 5-phosphate + D-Xylulose 5-phosphate ⇌ Glyceraldehyde 3-phosphate + Sedoheptulose 7-phosphate  (cytosol)
   Genes: WP_086470464.1

5. Glucose 6-phosphate dehydrogenase, EC 1.1.1.49
   D-Glucose 6-phosphate + NADP+ ⇌ 6-phospho-D-glucono-1,5-lactone + H+ + NADPH  (cytosol)
   Genes: WP_086468717.1 or WP_086471107.1

6. 6-phosphogluconolactonase, EC 3.1.1.31
   6-phospho-D-glucono-1,5-lactone + H2O → 6-Phospho-D-gluconate + H+  (cytosol)
   Genes: WP_086468718.1 or WP_086471407.1

7. 6-phosphogluconate dehydratase, EC 4.2.1.12
   6-Phospho-D-gluconate → 2-Dehydro-3-deoxy-D-gluconate 6-phosphate + H2O  (cytosol)
   Genes: WP_086468719.1

8. 2-dehydro-3-deoxy-phosphogluconate aldolase, EC 4.1.2.55
   2-Dehydro-3-deoxy-D-gluconate 6-phosphate → Glyceraldehyde 3-phosphate + Pyruvate  (cytosol)
   Genes: WP_086470696.1

9. Phosphogluconate dehydrogenase, EC 1.1.1.44
   6-Phospho-D-gluconate + NADP+ → CO2 + NADPH + D-Ribulose 5-phosphate  (cytosol)
   Genes: WP_086469732.1 or WP_086471108.1

10. Ribulose 5-phosphate 3-epimerase, EC 5.1.3.1
   D-Ribulose 5-phosphate ⇌ D-Xylulose 5-phosphate  (cytosol)
   Genes: WP_086469754.1

11. Glucose 6 phosphate isomerase, EC 5.3.1.9
   D-Glucose 6-phosphate ⇌ Beta D glucose 6 phosphate  (cytosol)

12. Beta-D-Glucose-6-phosphate NADP+ 1-oxoreductase, EC 1.1.1.49
   NADP+ + Beta D glucose 6 phosphate → 6-phospho-D-glucono-1,5-lactone + H+ + NADPH  (cytosol)
   Genes: WP_086468717.1

13. Sedoheptulose-bisphosphatase, EC 3.1.3.37
   H2O + Sedoheptulose 1,7-bisphosphate → Phosphate + Sedoheptulose 7-phosphate  (cytosol)
   Genes: WP_086469210.1

Subsystem: Pentose phosphate pathway